S-adenosyl-L-methionine biosynthesis in Caballeronia calidae

Class: Amino-acid biosynthesis. Proteins placed by automatic annotation (unreviewed entries).

Sub-pathway: S-adenosyl-L-methionine from L-methionine
Step 1 of 1: methionine adenosyltransferase (EC 2.5.1.6). Genes: metK (AWB78_00270, A0A157Z8X2)
  L-methionine + ATP + H2O = S-adenosyl-L-methionine + phosphate + diphosphate [RHEA:21080]
